Organism: Chlamydomonas reinhardtii
Source: MapMan bin assignment (MapMan 3, JGI v5.5)

Subgroup 1 (1):
- CHLRE_02g087900v5 (uncharacterized protein)

MapMan bin: signalling > MAP kinases;signalling > receptor kinases > leucine rich repeat VIII > type 2;signalling > receptor kinases > wheat LRK10 like;signalling
Parent bin: signalling > MAP kinases;signalling > receptor kinases > leucine rich repeat VIII > type 2;signalling > receptor kinases
Child terms with annotated genes: signalling > MAP kinases;signalling > receptor kinases > leucine rich repeat VIII > type 2;signalling > receptor kinases > wheat LRK10 like;signalling > receptor kinases (1)
